Organism: Fontibacillus phaseoli. Proteins placed by automatic annotation (unreviewed entries).

Member: ribonucleoside-diphosphate reductase (EC 1.17.4.1). Genes: DFP94_10721 (A0A369BBU3), DFP94_10720 (A0A369BC86)
  a 2'-deoxyribonucleoside 5'-diphosphate + [thioredoxin]-disulfide + H2O = a ribonucleoside 5'-diphosphate + [thioredoxin]-dithiol [RHEA:23252]

Pathway: DNA replication (genetic information processing) in Fontibacillus phaseoli.
